FAD biosynthesis in Motilimonas pumila

Class: Cofactor biosynthesis. Proteins placed by automatic annotation (unreviewed entries).

Sub-pathway: FAD from FMN
Step 1 of 1: FAD synthase (EC 2.7.7.2); riboflavin kinase (EC 2.7.1.26). Genes: D1Z90_18160 (A0A418YAF9)
  FMN + ATP + H(+) = FAD + diphosphate [RHEA:17237]
  riboflavin + ATP = FMN + ADP + H(+) [RHEA:14357]
